Pentose phosphate pathway in Lacrimispora algidixylanolytica

Class: Carbohydrate degradation. Proteins placed by automatic annotation (unreviewed entries).

Sub-pathway: D-glyceraldehyde 3-phosphate and beta-D-fructose 6-phosphate from D-ribose 5-phosphate and D-xylulose 5-phosphate (non-oxidative stage)
Step 2 of 3: transaldolase (EC 2.2.1.2). Genes: tal (BET01_17640, A0A419T3W9), tal (BET01_03520, A0A419T4F0), tal (BET01_02385, A0A419TCK5)
  D-sedoheptulose 7-phosphate + D-glyceraldehyde 3-phosphate = D-erythrose 4-phosphate + beta-D-fructose 6-phosphate [RHEA:17053]
